Steroid biosynthesis - Sphingobium phenoxybenzoativorans
KEGG pathway spph00100
Organism: Sphingobium phenoxybenzoativorans (Prokaryotes > Bacteria > Alphaproteobacteria > Sphingobium)
Genes are placed on KEGG's reference pathway by orthology. The organism may not use every step.
Only part of this genome's gene assignments is listed here.
Class: Metabolism > Lipid metabolism

Reactions
Delta7-Avenasterol => 5-Dehydroavenasterol. Delta7-Avenasterol + 2 Ferrocytochrome b5 + Oxygen + 2 H+ <=> 5-Dehydroavenasterol + 2 Ferricytochrome b5 + 2 H2O (R07486, EC 1.14.19.20). Catalysed by Delta7-sterol 5-desaturase: KFK14_00390.
Episterol => 5-Dehydroepisterol. Episterol + 2 Ferrocytochrome b5 + Oxygen + 2 H+ <=> 5-Dehydroepisterol + 2 Ferricytochrome b5 + 2 H2O (R07491, EC 1.14.19.20). Catalysed by Delta7-sterol 5-desaturase: KFK14_00390.
Lathosterol => 7-Dehydrocholesterol. Lathosterol + 2 Ferrocytochrome b5 + Oxygen + 2 H+ <=> 7-Dehydrocholesterol + 2 Ferricytochrome b5 + 2 H2O (R07215, EC 1.14.19.20). Catalysed by Delta7-sterol 5-desaturase: KFK14_00390.
Episterol => 5,7,24(28)-Ergostatrienol. Episterol + 2 Ferrocytochrome b5 + Oxygen + 2 H+ <=> 5,7,24(28)-Ergostatrienol + 2 Ferricytochrome b5 + 2 H2O (R07505). Catalysed by Delta7-sterol 5-desaturase: KFK14_00390.
